Protein modification > glycosylation > N-linked glycosylation > complex N-glycan maturation
Pisum sativum, MapMan bin assignment (PLAZA 5.0)

Identifier: 18.1.1.6
Parent bin: Protein modification > glycosylation > N-linked glycosylation
Child terms with annotated genes: Protein modification > glycosylation > N-linked glycosylation > complex N-glycan maturation > class-I glucosidase I (2); Protein modification > glycosylation > N-linked glycosylation > complex N-glycan maturation > alpha-1,4-fucosyltransferase (3); Protein modification > glycosylation > N-linked glycosylation > complex N-glycan maturation > class-II glucosidase II heterodimer (2); Protein modification > glycosylation > N-linked glycosylation > complex N-glycan maturation > class-I alpha-mannosidase I (2); Protein modification > glycosylation > N-linked glycosylation > complex N-glycan maturation > class-II alpha-mannosidase II (1); Protein modification > glycosylation > N-linked glycosylation > complex N-glycan maturation > N-acetylglucosamine transferase (GnT-I) (1); Protein modification > glycosylation > N-linked glycosylation > complex N-glycan maturation > N-acetylglucosaminyltransferase (GnT-II) (1); Protein modification > glycosylation > N-linked glycosylation > complex N-glycan maturation > beta-1,2-xylosyltransferase (1); Protein modification > glycosylation > N-linked glycosylation > complex N-glycan maturation > alpha-1,3-fucosyltransferase (1); Protein modification > glycosylation > N-linked glycosylation > complex N-glycan maturation > beta-1,3-galactosyltransferase (1)

Protein modification > glycosylation > N-linked glycosylation > complex N-glycan maturation > class-I glucosidase I (2):
- Psat7g078160
- Psat7g078280

Protein modification > glycosylation > N-linked glycosylation > complex N-glycan maturation > alpha-1,4-fucosyltransferase (3):
Psat0s617g0080, Psat3g206080, Psat6g172400

Protein modification > glycosylation > N-linked glycosylation > complex N-glycan maturation > class-II glucosidase II heterodimer (2):
- Psat5g086880
- Psat7g133280

Protein modification > glycosylation > N-linked glycosylation > complex N-glycan maturation > class-I alpha-mannosidase I (2):
Psat0s3389g0240 Psat7g260960

Protein modification > glycosylation > N-linked glycosylation > complex N-glycan maturation > class-II alpha-mannosidase II (1):
- Psat1g078760

Protein modification > glycosylation > N-linked glycosylation > complex N-glycan maturation > N-acetylglucosamine transferase (GnT-I) (1):
Psat5g000480

Protein modification > glycosylation > N-linked glycosylation > complex N-glycan maturation > N-acetylglucosaminyltransferase (GnT-II) (1):
Psat6g109000

Protein modification > glycosylation > N-linked glycosylation > complex N-glycan maturation > beta-1,2-xylosyltransferase (1):
Psat5g171920

Protein modification > glycosylation > N-linked glycosylation > complex N-glycan maturation > alpha-1,3-fucosyltransferase (1):
Psat7g125480

Protein modification > glycosylation > N-linked glycosylation > complex N-glycan maturation > beta-1,3-galactosyltransferase (1):
Psat2g119400
